L-serine biosynthesis in Shimia aestuarii

Class: Amino-acid biosynthesis. Proteins placed by automatic annotation (unreviewed entries).

Sub-pathway: L-serine from 3-phospho-D-glycerate
Step 1 of 3: phosphoglycerate dehydrogenase (EC 1.1.1.95). Genes: SAMN04488042_1011330 (A0A1I4K615)
  (2R)-3-phosphoglycerate + NAD(+) = 3-phosphooxypyruvate + NADH + H(+) [RHEA:12641]
Step 2 of 3: phosphoserine transaminase (EC 2.6.1.52). Genes: SAMN04488042_1011331 (A0A1I4K6Q7)
  O-phospho-L-serine + 2-oxoglutarate = 3-phosphooxypyruvate + L-glutamate [RHEA:14329]
Step 3 of 3: phosphoserine phosphatase (EC 3.1.3.3). Genes: SAMN04488042_1011334 (A0A1I4K6Q9)
  O-phospho-D-serine + H2O = D-serine + phosphate [RHEA:24873]
  O-phospho-L-serine + H2O = L-serine + phosphate [RHEA:21208]
